L-leucine biosynthesis in Halalkalicoccus jeotgali B3

Class: Amino-acid biosynthesis. Proteins placed by automatic annotation (unreviewed entries).

Sub-pathway: L-leucine from 3-methyl-2-oxobutanoate
Step 2 of 4: 3-isopropylmalate dehydratase (EC 4.2.1.33). Genes: C497_12142 (D8J4M1), C497_12137 (D8J4M2)
  (2R,3S)-3-isopropylmalate = (2S)-2-isopropylmalate [RHEA:32287]
Step 4 of 4: branched-chain-amino-acid transaminase (EC 2.6.1.42). Genes: ilvE (C497_17337, D8J5Y3)
  L-leucine + 2-oxoglutarate = 4-methyl-2-oxopentanoate + L-glutamate [RHEA:18321]
  L-valine + 2-oxoglutarate = 3-methyl-2-oxobutanoate + L-glutamate [RHEA:24813]
  L-isoleucine + 2-oxoglutarate = (S)-3-methyl-2-oxopentanoate + L-glutamate [RHEA:24801]
